L-arginine degradation via ADI pathway in Clostridium niameyense

Class: Amino-acid degradation. Proteins placed by automatic annotation (unreviewed entries).

Sub-pathway: carbamoyl phosphate from L-arginine
Step 1 of 2: arginine deiminase (EC 3.5.3.6). Genes: arcA (FDF74_09135, A0A6M0RAW3)
  L-arginine + H2O = L-citrulline + NH4(+) [RHEA:19597]
